A KEGG organism pathway
Organism: Skermanella cutis (Prokaryotes > Bacteria > Alphaproteobacteria > Skermanella)
Derived from the reference map by orthology, which does not show that the pathway is active here.

Reactions:
* Squalene <=> Diploptene (R07322, EC 5.4.99.17). Catalysed by squalene-hopene/tetraprenyl-beta-curcumene cyclase: shc (IGS68_20550).
* Squalene => Diplopterol. Squalene + H2O <=> Diplopterol (R07323, EC 4.2.1.129). Catalysed by squalene-hopene/tetraprenyl-beta-curcumene cyclase: shc.

Name of this pathway: Sesquiterpenoid and triterpenoid biosynthesis - Skermanella cutis
KEGG pathway skt00909
Class: Metabolism > Metabolism of terpenoids and polyketides
